Pathway: Chloroalkane and chloroalkene degradation - Cellulomonas wangsupingiae
KEGG pathway cwn00625
Organism: Cellulomonas wangsupingiae (Prokaryotes > Bacteria > Actinomycetota > Cellulomonas)
Derived from the reference map by orthology, which does not show that the pathway is active here.
Class: Metabolism > Xenobiotics biodegradation and metabolism

## Reactions
  Chloroacetic acid => Glycolate. Chloroacetic acid + H2O <=> Glycolate + Hydrochloric acid (R05287, EC 3.8.1.2, 3.8.1.3). Catalysed by 2-haloacid dehalogenase: NP075_02225; haloacetate dehalogenase: NP075_02635.
  trans-3-Chloro-2-propene-1-ol => trans-3-Chloroallyl aldehyde. trans-3-Chloro-2-propene-1-ol + NAD+ <=> trans-3-Chloroallyl aldehyde + NADH + H+ (R05233, EC 1.1.1.1). Catalysed by acetaldehyde dehydrogenase / alcohol dehydrogenase: adhE (NP075_05360).
  cis-3-Chloro-2-propene-1-ol => cis-3-Chloroallyl aldehyde. cis-3-Chloro-2-propene-1-ol + NAD+ <=> cis-3-Chloroallyl aldehyde + NADH + H+ (R05234, EC 1.1.1.1). Catalysed by acetaldehyde dehydrogenase / alcohol dehydrogenase: adhE.
